5-phospho-alpha-D-ribose 1-diphosphate biosynthesis in Quadrisphaera setariae

Class: Metabolic intermediate biosynthesis. Proteins placed by automatic annotation (unreviewed entries).

Sub-pathway: 5-phospho-alpha-D-ribose 1-diphosphate from D-ribose 5-phosphate (route I)
Step 1 of 1: ribose-phosphate diphosphokinase (EC 2.7.6.1). Genes: prs (FMM08_09815, A0A5C8ZEY5)
  D-ribose 5-phosphate + ATP = 5-phospho-alpha-D-ribose 1-diphosphate + AMP + H(+) [RHEA:15609]
